Glycolysis / Gluconeogenesis - Burkholderia glumae BGR1
KEGG pathway bgl00010
Organism: Burkholderia glumae BGR1 (Prokaryotes > Bacteria > Betaproteobacteria > Burkholderia)
The steps and any description are KEGG's general ones. This genome's genes are matched to them by orthology.
Class: Metabolism > Carbohydrate metabolism

[Gluconeogenesis, oxaloacetate => fructose-6P (module M00003, complete in this genome)]
1) Oxaloacetate => Phosphoenolpyruvate. GTP + Oxaloacetate <=> GDP + Phosphoenolpyruvate + CO2 (R00431, EC 4.1.1.32). Catalysed by phosphoenolpyruvate carboxykinase (GTP): bglu_1g11130. Alternatively: ITP + Oxaloacetate <=> IDP + Phosphoenolpyruvate + CO2 (R00726, EC 4.1.1.32). Catalysed by phosphoenolpyruvate carboxykinase (GTP): bglu_1g11130.
2) Phosphoenolpyruvate <=> 2-Phospho-D-glycerate. 2-Phospho-D-glycerate <=> Phosphoenolpyruvate + H2O (R00658, EC 4.2.1.11). Catalysed by enolase 1/2/3: bglu_1g24510.
3) 2-Phospho-D-glycerate <=> 3-Phospho-D-glycerate (R01518, EC 5.4.2.11). Catalysed by 2,3-bisphosphoglycerate-dependent phosphoglycerate mutase: bglu_1g31790; 2,3-bisphosphoglycerate-dependent phosphoglycerate mutase: bglu_1g05750.
4) 3-Phospho-D-glycerate <=> 3-Phospho-D-glyceroyl phosphate. ATP + 3-Phospho-D-glycerate <=> ADP + 3-Phospho-D-glyceroyl phosphate (R01512, EC 2.7.2.3). Catalysed by phosphoglycerate kinase: bglu_1g29780.
5) 3-Phospho-D-glyceroyl phosphate <=> D-Glyceraldehyde 3-phosphate. D-Glyceraldehyde 3-phosphate + Orthophosphate + NAD+ <=> 3-Phospho-D-glyceroyl phosphate + NADH + H+ (R01061, EC 1.2.1.12). Catalysed by glyceraldehyde 3-phosphate dehydrogenase (phosphorylating): bglu_1g05360.
6) D-Glyceraldehyde 3-phosphate <=> Glycerone phosphate (R01015, EC 5.3.1.1). Catalysed by triosephosphate isomerase (TIM): bglu_1g25960.
7) Glycerone phosphate + D-Glyceraldehyde 3-phosphate <=> D-Fructose 1,6-bisphosphate. D-Fructose 1,6-bisphosphate <=> Glycerone phosphate + D-Glyceraldehyde 3-phosphate (R01068, EC 4.1.2.13). Catalysed by fructose-bisphosphate aldolase, class II: bglu_1g29760.
8) D-Fructose 1,6-bisphosphate => D-Fructose 6-phosphate. D-Fructose 1,6-bisphosphate + H2O <=> D-Fructose 6-phosphate + Orthophosphate (R00762, EC 3.1.3.11). Catalysed by fructose-1,6-bisphosphatase I: bglu_1g08410.

[Pyruvate oxidation, pyruvate => acetyl-CoA (module M00307, complete in this genome)]
1) Pyruvate + Thiamin diphosphate => 2-(alpha-Hydroxyethyl)thiamine diphosphate. Pyruvate + Thiamin diphosphate <=> 2-(alpha-Hydroxyethyl)thiamine diphosphate + CO2 (R00014, EC 1.2.4.1). Catalysed by pyruvate dehydrogenase E1 component: bglu_1g10580, bglu_1g24810.
2) 2-(alpha-Hydroxyethyl)thiamine diphosphate + Enzyme N6-(lipoyl)lysine <=> [Dihydrolipoyllysine-residue acetyltransferase] S-acetyldihydrolipoyllysine + Thiamin diphosphate (R03270, EC 1.2.4.1). Catalysed by pyruvate dehydrogenase E1 component: bglu_1g10580, bglu_1g24810.
3) [Dihydrolipoyllysine-residue acetyltransferase] S-acetyldihydrolipoyllysine <=> Acetyl-CoA + Enzyme N6-(dihydrolipoyl)lysine. Acetyl-CoA + Enzyme N6-(dihydrolipoyl)lysine <=> CoA + [Dihydrolipoyllysine-residue acetyltransferase] S-acetyldihydrolipoyllysine (R02569, EC 2.3.1.12). Catalysed by pyruvate dehydrogenase E2 component (dihydrolipoyllysine-residue acetyltransferase): bglu_1g24800.
* Alternative to steps 1-3: Pyruvate => Acetyl-CoA. Pyruvate + CoA + NAD+ <=> Acetyl-CoA + CO2 + NADH + H+ (R00209, EC 1.2.1.104). Catalysed by pyruvate dehydrogenase E1 component: bglu_1g10580, bglu_1g24810; dihydrolipoyl dehydrogenase: bglu_1g19920, bglu_1g24790, bglu_2g02670; pyruvate dehydrogenase E2 component (dihydrolipoyllysine-residue acetyltransferase): bglu_1g24800.
4) Enzyme N6-(dihydrolipoyl)lysine <=> Enzyme N6-(lipoyl)lysine. Enzyme N6-(dihydrolipoyl)lysine + NAD+ <=> Enzyme N6-(lipoyl)lysine + NADH + H+ (R07618, EC 1.8.1.4). Catalysed by dihydrolipoyl dehydrogenase: bglu_1g19920, bglu_1g24790, bglu_2g02670.

[Glycolysis (Embden-Meyerhof pathway), glucose => pyruvate (module M00001, partly present)]
1) alpha-D-Glucose => alpha-D-Glucose 6-phosphate. ATP + alpha-D-Glucose <=> ADP + alpha-D-Glucose 6-phosphate (R01786, EC 2.7.1.2). Catalysed by glucokinase: bglu_1g08040. Alternatively: Polyphosphate + alpha-D-Glucose <=> Polyphosphate + alpha-D-Glucose 6-phosphate (R02189, EC 2.7.1.63). Catalysed by polyphosphate glucokinase: bglu_2g11980.
2) alpha-D-Glucose 6-phosphate <=> D-Fructose 6-phosphate (R13199, EC 5.3.1.9). Catalysed by glucose-6-phosphate isomerase: bglu_1g13590.
3) D-Fructose 6-phosphate => D-Fructose 1,6-bisphosphate. Reaction R00756 or R05805. No gene is listed for this step.
4) D-Fructose 1,6-bisphosphate <=> Glycerone phosphate + D-Glyceraldehyde 3-phosphate. Reaction R01068 (bglu_1g29760), as in step 7 of module M00003.
5) Glycerone phosphate <=> D-Glyceraldehyde 3-phosphate. Reaction R01015 (bglu_1g25960), as in step 6 of module M00003.
6) D-Glyceraldehyde 3-phosphate <=> 3-Phospho-D-glyceroyl phosphate. Reaction R01061 (bglu_1g05360), as in step 5 of module M00003.
7) 3-Phospho-D-glyceroyl phosphate <=> 3-Phospho-D-glycerate. Reaction R01512 (bglu_1g29780), as in step 4 of module M00003.
8) 3-Phospho-D-glycerate <=> 2-Phospho-D-glycerate. Reaction R01518 (bglu_1g31790, bglu_1g05750), as in step 3 of module M00003.
9) 2-Phospho-D-glycerate <=> Phosphoenolpyruvate. Reaction R00658 (bglu_1g24510), as in step 2 of module M00003.
10) Phosphoenolpyruvate => Pyruvate. ATP + Pyruvate <=> ADP + Phosphoenolpyruvate (R00200, EC 2.7.1.40). Catalysed by pyruvate kinase: bglu_1g29770.

[Further reactions]
* alpha-D-Glucose <=> beta-D-Glucose (R01602, EC 5.1.3.3). Catalysed by aldose 1-epimerase: bglu_1g05240, bglu_1g22170, bglu_2g01960, bglu_2g04420, bglu_2g04430.
* beta-D-Glucose => beta-D-Glucose 6-phosphate. ATP + beta-D-Glucose <=> ADP + beta-D-Glucose 6-phosphate (R01600, EC 2.7.1.2). Catalysed by glucokinase: bglu_1g08040.
* beta-D-Glucose => beta-D-Glucose 6-phosphate. Polyphosphate + beta-D-Glucose <=> Polyphosphate + beta-D-Glucose 6-phosphate (R02187, EC 2.7.1.63). Catalysed by polyphosphate glucokinase: bglu_2g11980.
* alpha-D-Glucose 6-phosphate <=> beta-D-Glucose 6-phosphate (R02739, EC 5.3.1.9). Catalysed by glucose-6-phosphate isomerase: bglu_1g13590.
* alpha-D-Glucose 6-phosphate <=> beta-D-Fructose 6-phosphate (R02740, EC 5.3.1.9). Catalysed by glucose-6-phosphate isomerase: bglu_1g13590.
* Pyruvate <=> Phosphoenolpyruvate. ATP + Pyruvate + H2O <=> AMP + Phosphoenolpyruvate + Orthophosphate (R00199, EC 2.7.9.2). Catalysed by pyruvate, water dikinase: bglu_1g12900.
* Acetyl-CoA => Acetate. ATP + Acetate + CoA <=> ADP + Acetyl-CoA + Orthophosphate (R00229, EC 6.2.1.13). Catalysed by acetate---CoA ligase (ADP-forming): bglu_2g06550.
* Acetate => Acetyl-CoA. ATP + Acetate + CoA <=> AMP + Diphosphate + Acetyl-CoA (R00235, EC 6.2.1.1). Catalysed by acetyl-CoA synthetase: bglu_1g11900, bglu_1g25360, bglu_2g06270.
* Acetaldehyde <=> Acetate. Acetaldehyde + NAD+ + H2O <=> Acetate + NADH + H+ (R00710, EC 1.2.1.3). Catalysed by aldehyde dehydrogenase (NAD+): bglu_1g27880, bglu_2g09460, bglu_2g10450, bglu_2g18960.
* Acetaldehyde <=> Acetate. Acetaldehyde + NADP+ + H2O <=> Acetate + NADPH + H+ (R00711, EC 1.2.1.-). Catalysed by aldehyde dehydrogenase: bglu_1g00950.
* (S)-Lactate <=> Pyruvate. (S)-Lactate + NAD+ <=> Pyruvate + NADH + H+ (R00703, EC 1.1.1.27). Catalysed by L-lactate dehydrogenase: bglu_2g19240.
* Ethanol <=> Acetaldehyde. Ethanol + NADP+ <=> Acetaldehyde + NADPH + H+ (R00746, EC 1.1.1.2). Catalysed by alcohol dehydrogenase (NADP+): bglu_1g33880.
* Ethanol <=> Acetaldehyde. Ethanol + NAD+ <=> Acetaldehyde + NADH + H+ (R00754, EC 1.1.1.1). Catalysed by S-(hydroxymethyl)glutathione dehydrogenase / alcohol dehydrogenase: bglu_1g29580; alcohol dehydrogenase, propanol-preferring: bglu_2g14520, bglu_2g20380, bglu_2g20480; alcohol dehydrogenase: bglu_2g07050.
* D-Glucose 1-phosphate <=> alpha-D-Glucose 6-phosphate (R00959, EC 5.4.2.2). Catalysed by phosphomannomutase / phosphoglucomutase: bglu_1g07480.

[Modules complete in this genome]
* Glycolysis, core module involving three-carbon compounds (M00002)
* Gluconeogenesis, oxaloacetate => fructose-6P (M00003)
* Pyruvate oxidation, pyruvate => acetyl-CoA (M00307)
